A KEGG organism pathway
Organism: Chromobacterium violaceum (Prokaryotes > Bacteria > Betaproteobacteria > Chromobacterium)
Genes are placed on KEGG's reference pathway by orthology. The organism may not use every step.

Reaction sequence 1
1) Acetyl-[acyl-carrier protein] + Malonyl-[acyl-carrier protein] => Acetoacetyl-[acp]. Acetyl-[acyl-carrier protein] + Malonyl-[acyl-carrier protein] <=> Acetoacetyl-[acp] + CO2 + Acyl-carrier protein (R04355, EC 2.3.1.179). Catalysed by 3-oxoacyl-[acyl-carrier-protein] synthase II: fabF (CV_3412), CV_1541, CV_3949, CV_3948.
2) Acetoacetyl-[acp] <=> (3R)-3-Hydroxybutanoyl-[acyl-carrier protein]. (3R)-3-Hydroxybutanoyl-[acyl-carrier protein] + NADP+ <=> Acetoacetyl-[acp] + NADPH + H+ (R04533, EC 1.1.1.100). Catalysed by 3-oxoacyl-[acyl-carrier protein] reductase: CV_1546, CV_3947, fabG1 (CV_3414), fabG2 (CV_3576).
3) (3R)-3-Hydroxybutanoyl-[acyl-carrier protein] <=> But-2-enoyl-[acyl-carrier protein]. (3R)-3-Hydroxybutanoyl-[acyl-carrier protein] <=> But-2-enoyl-[acyl-carrier protein] + H2O (R04428, EC 4.2.1.59). Catalysed by 3-hydroxyacyl-[acyl-carrier-protein] dehydratase: fabZ (CV_2207), CV_3950.
4) But-2-enoyl-[acyl-carrier protein] <=> Butyryl-[acp]. Butyryl-[acp] + NAD+ <=> But-2-enoyl-[acyl-carrier protein] + NADH + H+ (R04429, EC 1.3.1.9). Catalysed by enoyl-[acyl-carrier protein] reductase I: CV_3743, fabI (CV_1583). Alternatively: Butyryl-[acp] + NADP+ <=> But-2-enoyl-[acyl-carrier protein] + NADPH + H+ (R04430, EC 1.3.1.10). Catalysed by enoyl-[acyl-carrier protein] reductase I: CV_3743, fabI.
5) Butyryl-[acp] + Malonyl-[acyl-carrier protein] => 3-Oxohexanoyl-[acp]. Butyryl-[acp] + Malonyl-[acyl-carrier protein] <=> 3-Oxohexanoyl-[acp] + CO2 + Acyl-carrier protein (R04952, EC 2.3.1.179). Catalysed by 3-oxoacyl-[acyl-carrier-protein] synthase II: fabF, CV_1541, CV_3949, CV_3948.
6) 3-Oxohexanoyl-[acp] <=> (3R)-3-Hydroxyhexanoyl-[acyl-carrier protein]. (3R)-3-Hydroxyhexanoyl-[acyl-carrier protein] + NADP+ <=> 3-Oxohexanoyl-[acp] + NADPH + H+ (R04953, EC 1.1.1.100). Catalysed by 3-oxoacyl-[acyl-carrier protein] reductase: CV_1546, CV_3947, fabG1, fabG2.
7) (3R)-3-Hydroxyhexanoyl-[acyl-carrier protein] <=> trans-Hex-2-enoyl-[acp]. (3R)-3-Hydroxyhexanoyl-[acyl-carrier protein] <=> trans-Hex-2-enoyl-[acp] + H2O (R04954, EC 4.2.1.59). Catalysed by 3-hydroxyacyl-[acyl-carrier-protein] dehydratase: fabZ, CV_3950.
8) trans-Hex-2-enoyl-[acp] <=> Hexanoyl-[acp]. Hexanoyl-[acp] + NAD+ <=> trans-Hex-2-enoyl-[acp] + NADH + H+ (R04955, EC 1.3.1.9). Catalysed by enoyl-[acyl-carrier protein] reductase I: CV_3743, fabI. Alternatively: Hexanoyl-[acp] + NADP+ <=> trans-Hex-2-enoyl-[acp] + NADPH + H+ (R04956, EC 1.3.1.10). Catalysed by enoyl-[acyl-carrier protein] reductase I: CV_3743, fabI.
9) Hexanoyl-[acp] + Malonyl-[acyl-carrier protein] => 3-Oxooctanoyl-[acp]. Hexanoyl-[acp] + Malonyl-[acyl-carrier protein] <=> 3-Oxooctanoyl-[acp] + CO2 + Acyl-carrier protein (R04957, EC 2.3.1.179). Catalysed by 3-oxoacyl-[acyl-carrier-protein] synthase II: fabF, CV_1541, CV_3949, CV_3948.
10) 3-Oxooctanoyl-[acp] <=> (3R)-3-Hydroxyoctanoyl-[acyl-carrier protein]. (3R)-3-Hydroxyoctanoyl-[acyl-carrier protein] + NADP+ <=> 3-Oxooctanoyl-[acp] + NADPH + H+ (R04536, EC 1.1.1.100). Catalysed by 3-oxoacyl-[acyl-carrier protein] reductase: CV_1546, CV_3947, fabG1, fabG2.
11) (3R)-3-Hydroxyoctanoyl-[acyl-carrier protein] <=> trans-Oct-2-enoyl-[acp]. (3R)-3-Hydroxyoctanoyl-[acyl-carrier protein] <=> trans-Oct-2-enoyl-[acp] + H2O (R04537, EC 4.2.1.59). Catalysed by 3-hydroxyacyl-[acyl-carrier-protein] dehydratase: fabZ, CV_3950.
12) trans-Oct-2-enoyl-[acp] <=> Octanoyl-[acp]. Octanoyl-[acp] + NAD+ <=> trans-Oct-2-enoyl-[acp] + NADH + H+ (R04958, EC 1.3.1.9). Catalysed by enoyl-[acyl-carrier protein] reductase I: CV_3743, fabI. Alternatively: Octanoyl-[acp] + NADP+ <=> trans-Oct-2-enoyl-[acp] + NADPH + H+ (R04959, EC 1.3.1.10). Catalysed by enoyl-[acyl-carrier protein] reductase I: CV_3743, fabI.
13) Octanoyl-[acp] + Malonyl-[acyl-carrier protein] => 3-Oxodecanoyl-[acp]. Octanoyl-[acp] + Malonyl-[acyl-carrier protein] <=> 3-Oxodecanoyl-[acp] + CO2 + Acyl-carrier protein (R04960, EC 2.3.1.179). Catalysed by 3-oxoacyl-[acyl-carrier-protein] synthase II: fabF, CV_1541, CV_3949, CV_3948.
14) 3-Oxodecanoyl-[acp] <=> (3R)-3-Hydroxydecanoyl-[acyl-carrier protein]. (3R)-3-Hydroxydecanoyl-[acyl-carrier protein] + NADP+ <=> 3-Oxodecanoyl-[acp] + NADPH (R04534, EC 1.1.1.100). Catalysed by 3-oxoacyl-[acyl-carrier protein] reductase: CV_1546, CV_3947, fabG1, fabG2.
15) (3R)-3-Hydroxydecanoyl-[acyl-carrier protein] <=> trans-Dec-2-enoyl-[acp]. (3R)-3-Hydroxydecanoyl-[acyl-carrier protein] <=> trans-Dec-2-enoyl-[acp] + H2O (R04535, EC 4.2.1.59). Catalysed by 3-hydroxyacyl-[acyl-carrier-protein] dehydratase: fabZ, CV_3950.
16) trans-Dec-2-enoyl-[acp] <=> Decanoyl-[acp]. Decanoyl-[acp] + NAD+ <=> trans-Dec-2-enoyl-[acp] + NADH + H+ (R04961, EC 1.3.1.9). Catalysed by enoyl-[acyl-carrier protein] reductase I: CV_3743, fabI. Alternatively: Decanoyl-[acp] + NADP+ <=> trans-Dec-2-enoyl-[acp] + NADPH + H+ (R04962, EC 1.3.1.10). Catalysed by enoyl-[acyl-carrier protein] reductase I: CV_3743, fabI.
17) Decanoyl-[acp] + Malonyl-[acyl-carrier protein] => 3-Oxododecanoyl-[acp]. Decanoyl-[acp] + Malonyl-[acyl-carrier protein] <=> 3-Oxododecanoyl-[acp] + CO2 + Acyl-carrier protein (R04963, EC 2.3.1.179). Catalysed by 3-oxoacyl-[acyl-carrier-protein] synthase II: fabF, CV_1541, CV_3949, CV_3948.
18) 3-Oxododecanoyl-[acp] <=> (3R)-3-Hydroxydodecanoyl-[acyl-carrier protein]. (3R)-3-Hydroxydodecanoyl-[acyl-carrier protein] + NADP+ <=> 3-Oxododecanoyl-[acp] + NADPH + H+ (R04964, EC 1.1.1.100). Catalysed by 3-oxoacyl-[acyl-carrier protein] reductase: CV_1546, CV_3947, fabG1, fabG2.
19) (3R)-3-Hydroxydodecanoyl-[acyl-carrier protein] <=> trans-Dodec-2-enoyl-[acp]. (3R)-3-Hydroxydodecanoyl-[acyl-carrier protein] <=> trans-Dodec-2-enoyl-[acp] + H2O (R04965, EC 4.2.1.59). Catalysed by 3-hydroxyacyl-[acyl-carrier-protein] dehydratase: fabZ, CV_3950.
20) trans-Dodec-2-enoyl-[acp] <=> Dodecanoyl-[acyl-carrier protein]. Dodecanoyl-[acyl-carrier protein] + NAD+ <=> trans-Dodec-2-enoyl-[acp] + NADH + H+ (R04724, EC 1.3.1.9). Catalysed by enoyl-[acyl-carrier protein] reductase I: CV_3743, fabI. Alternatively: Dodecanoyl-[acyl-carrier protein] + NADP+ <=> trans-Dodec-2-enoyl-[acp] + NADPH + H+ (R04725, EC 1.3.1.10). Catalysed by enoyl-[acyl-carrier protein] reductase I: CV_3743, fabI.
21) Dodecanoyl-[acyl-carrier protein] + Malonyl-[acyl-carrier protein] => 3-Oxotetradecanoyl-[acp]. Dodecanoyl-[acyl-carrier protein] + Malonyl-[acyl-carrier protein] <=> 3-Oxotetradecanoyl-[acp] + CO2 + Acyl-carrier protein (R04726, EC 2.3.1.179). Catalysed by 3-oxoacyl-[acyl-carrier-protein] synthase II: fabF, CV_1541, CV_3949, CV_3948.
22) 3-Oxotetradecanoyl-[acp] <=> (3R)-3-Hydroxytetradecanoyl-[acyl-carrier protein]. (3R)-3-Hydroxytetradecanoyl-[acyl-carrier protein] + NADP+ <=> 3-Oxotetradecanoyl-[acp] + NADPH + H+ (R04566, EC 1.1.1.100). Catalysed by 3-oxoacyl-[acyl-carrier protein] reductase: CV_1546, CV_3947, fabG1, fabG2.
23) (3R)-3-Hydroxytetradecanoyl-[acyl-carrier protein] <=> trans-Tetradec-2-enoyl-[acp]. (3R)-3-Hydroxytetradecanoyl-[acyl-carrier protein] <=> trans-Tetradec-2-enoyl-[acp] + H2O (R04568, EC 4.2.1.59). Catalysed by 3-hydroxyacyl-[acyl-carrier-protein] dehydratase: fabZ, CV_3950.
24) trans-Tetradec-2-enoyl-[acp] <=> Tetradecanoyl-[acp]. Tetradecanoyl-[acp] + NAD+ <=> trans-Tetradec-2-enoyl-[acp] + NADH + H+ (R04966, EC 1.3.1.9). Catalysed by enoyl-[acyl-carrier protein] reductase I: CV_3743, fabI. Alternatively: Tetradecanoyl-[acp] + NADP+ <=> trans-Tetradec-2-enoyl-[acp] + NADPH + H+ (R04967, EC 1.3.1.10). Catalysed by enoyl-[acyl-carrier protein] reductase I: CV_3743, fabI.
25) Tetradecanoyl-[acp] + Malonyl-[acyl-carrier protein] => 3-Oxohexadecanoyl-[acp]. Tetradecanoyl-[acp] + Malonyl-[acyl-carrier protein] <=> 3-Oxohexadecanoyl-[acp] + CO2 + Acyl-carrier protein (R04968, EC 2.3.1.179). Catalysed by 3-oxoacyl-[acyl-carrier-protein] synthase II: fabF, CV_1541, CV_3949, CV_3948.
26) 3-Oxohexadecanoyl-[acp] <=> (3R)-3-Hydroxypalmitoyl-[acyl-carrier protein]. (3R)-3-Hydroxypalmitoyl-[acyl-carrier protein] + NADP+ <=> 3-Oxohexadecanoyl-[acp] + NADPH + H+ (R04543, EC 1.1.1.100). Catalysed by 3-oxoacyl-[acyl-carrier protein] reductase: CV_1546, CV_3947, fabG1, fabG2.
27) (3R)-3-Hydroxypalmitoyl-[acyl-carrier protein] <=> trans-Hexadec-2-enoyl-[acp]. (3R)-3-Hydroxypalmitoyl-[acyl-carrier protein] <=> trans-Hexadec-2-enoyl-[acp] + H2O (R04544, EC 4.2.1.59). Catalysed by 3-hydroxyacyl-[acyl-carrier-protein] dehydratase: fabZ, CV_3950.
28) trans-Hexadec-2-enoyl-[acp] <=> Hexadecanoyl-[acp]. Hexadecanoyl-[acp] + NAD+ <=> trans-Hexadec-2-enoyl-[acp] + NADH + H+ (R04969, EC 1.3.1.9). Catalysed by enoyl-[acyl-carrier protein] reductase I: CV_3743, fabI. Alternatively: Hexadecanoyl-[acp] + NADP+ <=> trans-Hexadec-2-enoyl-[acp] + NADPH + H+ (R04970, EC 1.3.1.10). Catalysed by enoyl-[acyl-carrier protein] reductase I: CV_3743, fabI.

Reaction sequence 2 (genes listed for only part of it)
1) Acetyl-CoA <=> Malonyl-CoA. ATP + Acetyl-CoA + HCO3- <=> ADP + Orthophosphate + Malonyl-CoA (R00742, EC 6.4.1.2). Catalysed by acetyl-CoA carboxylase, biotin carboxylase subunit: accC (CV_0985); acetyl-CoA carboxylase carboxyl transferase subunit alpha: accA (CV_3190); acetyl-CoA carboxylase carboxyl transferase subunit beta: accD (CV_2760); acetyl-CoA carboxylase biotin carboxyl carrier protein: accB (CV_0986).
2) Malonyl-CoA => Malonyl-[acyl-carrier protein]. Malonyl-CoA + Acyl-carrier protein <=> CoA + Malonyl-[acyl-carrier protein] (R01626, EC 2.3.1.39). Catalysed by [acyl-carrier-protein] S-malonyltransferase: fabD (CV_3415).
3) From the substrate of step 1: Acetyl-CoA => Acetyl-[acyl-carrier protein]. Reaction R01624. No gene is listed for this step.
4) Acetyl-[acyl-carrier protein] + Malonyl-[acyl-carrier protein] => Acetoacetyl-[acp]. Reaction R04355 (fabF, CV_1541, CV_3949, CV_3948), as in step 1 of reaction sequence 1.
- Alternative to steps 3-4: Acetyl-CoA + Malonyl-[acyl-carrier protein] => Acetoacetyl-[acp]. Acetyl-CoA + Malonyl-[acyl-carrier protein] <=> Acetoacetyl-[acp] + CoA + CO2 (R10707, EC 2.3.1.180). Catalysed by 3-oxoacyl-[acyl-carrier-protein] synthase III: fabH (CV_3416), CV_2446, CV_0805.

Further reactions
- Hexadecanoic acid => Palmitoyl-CoA. ATP + Hexadecanoic acid + CoA <=> AMP + Palmitoyl-CoA + Diphosphate (R01280, EC 6.2.1.3). Catalysed by long-chain-fatty-acid---CoA ligase: fadD1 (CV_0093), fadD2 (CV_1459), CV_4051.
- Acyl-[acyl-carrier protein] + Malonyl-[acyl-carrier protein] => 3-Oxoacyl-[acyl-carrier protein]. Acyl-[acyl-carrier protein] + Malonyl-[acyl-carrier protein] <=> 3-Oxoacyl-[acyl-carrier protein] + CO2 + Acyl-carrier protein (R02768, EC 2.3.1.179). Catalysed by 3-oxoacyl-[acyl-carrier-protein] synthase II: fabF, CV_1541, CV_3949, CV_3948.
- 3-Oxoacyl-[acyl-carrier protein] <=> (3R)-3-Hydroxyacyl-[acyl-carrier protein]. (3R)-3-Hydroxyacyl-[acyl-carrier protein] + NADP+ <=> 3-Oxoacyl-[acyl-carrier protein] + NADPH + H+ (R02767, EC 1.1.1.100). Catalysed by 3-oxoacyl-[acyl-carrier protein] reductase: CV_1546, CV_3947, fabG1, fabG2.
- (3R)-3-Hydroxyacyl-[acyl-carrier protein] <=> trans-2,3-Dehydroacyl-[acyl-carrier protein]. (3R)-3-Hydroxyacyl-[acyl-carrier protein] <=> trans-2,3-Dehydroacyl-[acyl-carrier protein] + H2O (R10208, EC 4.2.1.59). Catalysed by 3-hydroxyacyl-[acyl-carrier-protein] dehydratase: fabZ, CV_3950.
- trans-2,3-Dehydroacyl-[acyl-carrier protein] <=> Acyl-[acyl-carrier protein]. Acyl-[acyl-carrier protein] + NAD+ <=> trans-2,3-Dehydroacyl-[acyl-carrier protein] + NADH + H+ (R01403, EC 1.3.1.9). Catalysed by enoyl-[acyl-carrier protein] reductase I: CV_3743, fabI.
- trans-2,3-Dehydroacyl-[acyl-carrier protein] <=> Acyl-[acyl-carrier protein]. Acyl-[acyl-carrier protein] + NADP+ <=> trans-2,3-Dehydroacyl-[acyl-carrier protein] + NADPH + H+ (R01404, EC 1.3.1.10). Catalysed by enoyl-[acyl-carrier protein] reductase I: CV_3743, fabI.
- Hexadecanoyl-[acp] + Malonyl-[acyl-carrier protein] => 3-Oxostearoyl-[acp]. Hexadecanoyl-[acp] + Malonyl-[acyl-carrier protein] <=> 3-Oxostearoyl-[acp] + Acyl-carrier protein + CO2 (R07762, EC 2.3.1.179). Catalysed by 3-oxoacyl-[acyl-carrier-protein] synthase II: fabF, CV_1541, CV_3949, CV_3948.
- 3-Oxostearoyl-[acp] <=> (3R)-3-Hydroxyoctadecanoyl-[acyl-carrier protein]. 3-Oxostearoyl-[acp] + NADPH + H+ <=> (3R)-3-Hydroxyoctadecanoyl-[acyl-carrier protein] + NADP+ (R07763, EC 1.1.1.100). Catalysed by 3-oxoacyl-[acyl-carrier protein] reductase: CV_1546, CV_3947, fabG1, fabG2.
- (3R)-3-Hydroxyoctadecanoyl-[acyl-carrier protein] <=> (2E)-Octadecenoyl-[acp]. (3R)-3-Hydroxyoctadecanoyl-[acyl-carrier protein] <=> (2E)-Octadecenoyl-[acp] + H2O (R07764, EC 2.3.1.-, 4.2.1.-). Catalysed by 3-hydroxyacyl-[acyl-carrier-protein] dehydratase: fabZ, CV_3950.
- (2E)-Octadecenoyl-[acp] <=> Octadecanoyl-[acyl-carrier protein]. (2E)-Octadecenoyl-[acp] + NADH + H+ <=> Octadecanoyl-[acyl-carrier protein] + NAD+ (R07765, EC 1.3.1.9). Catalysed by enoyl-[acyl-carrier protein] reductase I: CV_3743, fabI.
- Long-chain fatty acid => Long-chain acyl-CoA. ATP + Long-chain fatty acid + CoA <=> AMP + Diphosphate + Long-chain acyl-CoA (R00390, EC 6.2.1.3). Catalysed by long-chain-fatty-acid---CoA ligase: fadD1, fadD2, CV_4051.

Other genes on the map
- iacP (CV_2615): acyl carrier protein [K02078]
- acpP (CV_3413): acyl carrier protein [K02078]
- CV_1543: hypothetical protein [K02078]
- CV_3951: hypothetical protein [K02078]

The pathway described above: Fatty acid biosynthesis - Chromobacterium violaceum
KEGG pathway cvi00061
Class: Metabolism > Lipid metabolism

Modules complete in this genome
- beta-Oxidation, acyl-CoA synthesis (M00086)
- Fatty acid biosynthesis, initiation (M00082)
- Fatty acid biosynthesis, elongation (M00083)
